One subsystem of AGORA2 Ruminococcus torques L2 14, a genome-scale metabolic model of Ruminococcus torques L2 14, version 2.01: 13 reactions and 12 genes.

reaction | equation | compartment | EC | gene rule | PMID
1-deoxy-D-xylulose 5-phosphate synthase | Glyceraldehyde 3-phosphate + H+ + Pyruvate → CO2 + 1-deoxy-D-xylulose 5-phosphate | cytosol | 4.1.3.37 | 657313.3.1801.peg or 657313.3.1802.peg | -
1-deoxy-D-xylulose reductoisomerase, reversible | 1-deoxy-D-xylulose 5-phosphate + H+ + NADPH ⇌ 2-C-methyl-D-erythritol 4-phosphate + NADP+ | cytosol | 1.1.1.267 | 657313.3.peg.2498 | -
2-C-methyl-D-erythritol 4-phosphate cytidylyltransferase | 2-C-methyl-D-erythritol 4-phosphate + CTP + H+ → 4-(cytidine 5-diphospho)-2-C-methyl-D-erythritol + Diphosphate | cytosol | 2.7.7.60 | 657313.3.peg.2818 or 657313.3.peg.501 | -
4-(cytidine 5-diphospho)-2-C-methyl-D-erythritol kinase | 4-(cytidine 5-diphospho)-2-C-methyl-D-erythritol + ATP → 2-phospho-4-(cytidine 5-diphospho)-2-C-methyl-D-erythritol + ADP + H+ | cytosol | 2.7.1.148 | 657313.3.peg.1220 | -
2-C-methyl-D-erythritol 2,4-cyclodiphosphate synthase | 2-phospho-4-(cytidine 5-diphospho)-2-C-methyl-D-erythritol → 2-C-methyl-D-erythritol 2,4-cyclodiphosphate + CMP | cytosol | 4.6.1.12 | 657313.3.peg.1636 | -
2C-methyl-D-erythritol 2,4 cyclodiphosphate dehydratase | 2-C-methyl-D-erythritol 2,4-cyclodiphosphate + NADH → 1-hydroxy-2-methyl-2-(E)-butenyl 4-diphosphate + H2O + NAD+ | cytosol | 1.17.7.1 | 657313.3.peg.1625 | -
1-hydroxy-2-methyl-2-(E)-butenyl 4-diphosphate reductase (dmpp) | 1-hydroxy-2-methyl-2-(E)-butenyl 4-diphosphate + H+ + NADH → Dimethylallyl diphosphate + H2O + NAD+ | cytosol | 1.17.1.2 | 657313.3.peg.1847 and 657313.3.peg.1848 | -
4-hydroxy-3-methylbut-2-enyl diphosphate reductase (NADP), reversible | 1-hydroxy-2-methyl-2-(E)-butenyl 4-diphosphate + H+ + NADPH ⇌ Dimethylallyl diphosphate + H2O + NADP+ | cytosol | 1.17.1.2 | 657313.3.peg.1847 and 657313.3.peg.1848 | -
1-hydroxy-2-methyl-2-(E)-butenyl 4-diphosphate reductase (ipdp) | 1-hydroxy-2-methyl-2-(E)-butenyl 4-diphosphate + H+ + NADH → H2O + Isopentenyl diphosphate + NAD+ | cytosol | 1.17.1.2 | 657313.3.peg.1847 and 657313.3.peg.1848 | -
geranylgeranyltranstransferase | 2-trans,6-trans,10-trans-geranylgeranyl diphosphate(3-) + Isopentenyl diphosphate → all-trans-Pentaprenyl diphosphate + Diphosphate | cytosol | 2.5.1.81 | 657313.3.peg.1857 or 657313.3.peg.461 | -
trans-pentaprenyltranstransferase | Isopentenyl diphosphate + all-trans-Pentaprenyl diphosphate → all-trans-Hexaprenyl diphosphate + Diphosphate | cytosol | 2.5.1.90 | 657313.3.peg.1857 or 657313.3.peg.461 | -
trans-hexaprenyltranstransferase | all-trans-Hexaprenyl diphosphate + Isopentenyl diphosphate → all-trans-Heptaprenyl diphosphate + Diphosphate | cytosol | 2.5.1.30 | 657313.3.peg.1857 or 657313.3.peg.461 | -
isopentenyl-diphosphateNAD(P)+ oxidoreductase | 1-hydroxy-2-methyl-2-(E)-butenyl 4-diphosphate + H+ + NADPH → H2O + Isopentenyl diphosphate + NADP+ | cytosol | 1.17.1.2 | 657313.3.peg.1847 and 657313.3.peg.1848 | -

Genes: 657313.3.peg.1220, 657313.3.peg.1847, 657313.3.peg.1848, 657313.3.peg.2498, 657313.3.1801.peg, 657313.3.1802.peg, 657313.3.peg.1857, 657313.3.peg.461, 657313.3.peg.1625, 657313.3.peg.1636, 657313.3.peg.2818, 657313.3.peg.501

Subsystem: Terpenoid backbone biosynthesis